# Citrate cycle (TCA cycle) - Andrographis paniculata
KEGG pathway apan00020
Organism: Andrographis paniculata (Eukaryotes > Plants > Eudicots > Acanthus family)
Projected from a reference pathway through KEGG orthologs, so not all of it need apply to this organism.
Class: Metabolism > Carbohydrate metabolism

The citrate cycle (TCA cycle, Krebs cycle) is an important aerobic pathway for the final steps of the oxidation of carbohydrates and fatty acids. The cycle starts with acetyl-CoA, the activated form of acetate, derived from glycolysis and pyruvate oxidation for carbohydrates and from beta oxidation of fatty acids. The two-carbon acetyl group in acetyl-CoA is transferred to the four-carbon compound of oxaloacetate to form the six-carbon compound of citrate. In a series of reactions two carbons in citrate are oxidized to CO2 and the reaction pathway supplies NADH for use in the oxidative phosphorylation and other metabolic processes. The pathway also supplies important precursor metabolites including 2-oxoglutarate. At the end of the cycle the remaining four-carbon part is transformed back to oxaloacetate. According to the genome sequence data, many organisms seem to lack genes for the full cycle, but contain genes for specific segments.

## Citrate cycle, first carbon oxidation, oxaloacetate => 2-oxoglutarate (module M00010, complete in this genome)
1. Oxaloacetate + Acetyl-CoA <=> Citrate. Citrate + CoA <=> Acetyl-CoA + H2O + Oxaloacetate (R00351, EC 2.3.3.1). Catalysed by citrate synthase: 127247500, 127261857.
2. Citrate <=> Isocitrate. Citrate <=> cis-Aconitate + H2O (R01325, EC 4.2.1.3). Catalysed by aconitate hydratase: 127248031, 127265905. Then: Isocitrate <=> cis-Aconitate + H2O (R01900, EC 4.2.1.3). Catalysed by aconitate hydratase: 127248031, 127265905. Alternatively: Citrate <=> Isocitrate (R01324, EC 4.2.1.3). Catalysed by aconitate hydratase: 127248031, 127265905.
3. Isocitrate => 2-Oxoglutarate. Isocitrate + NADP+ <=> Oxalosuccinate + NADPH + H+ (R01899, EC 1.1.1.42). Catalysed by isocitrate dehydrogenase: 127242154, 127253427, 127258091. Then: Oxalosuccinate <=> 2-Oxoglutarate + CO2 (R00268, EC 1.1.1.42). Catalysed by isocitrate dehydrogenase: 127242154, 127253427, 127258091. Alternatively: Isocitrate + NADP+ <=> 2-Oxoglutarate + CO2 + NADPH + H+ (R00267, EC 1.1.1.42). Catalysed by isocitrate dehydrogenase: 127242154, 127253427, 127258091. Alternatively: Isocitrate + NAD+ <=> 2-Oxoglutarate + CO2 + NADH + H+ (R00709, EC 1.1.1.41). Catalysed by isocitrate dehydrogenase (NAD+): 127252200, 127253903, 127261211, 127266378.

## Pyruvate oxidation, pyruvate => acetyl-CoA (module M00307, complete in this genome)
1. Pyruvate + Thiamin diphosphate => 2-(alpha-Hydroxyethyl)thiamine diphosphate. Pyruvate + Thiamin diphosphate <=> 2-(alpha-Hydroxyethyl)thiamine diphosphate + CO2 (R00014, EC 1.2.4.1). Catalysed by pyruvate dehydrogenase E1 component subunit alpha: 127241839, 127245668, 127252854, 127263672; pyruvate dehydrogenase E1 component subunit beta: 127243594, 127245307, 127249492, 127254364, 127254495, 127263137, 127266643.
2. 2-(alpha-Hydroxyethyl)thiamine diphosphate + Enzyme N6-(lipoyl)lysine <=> [Dihydrolipoyllysine-residue acetyltransferase] S-acetyldihydrolipoyllysine + Thiamin diphosphate (R03270, EC 1.2.4.1). Catalysed by pyruvate dehydrogenase E1 component subunit alpha: 127241839, 127245668, 127252854, 127263672; pyruvate dehydrogenase E1 component subunit beta: 127243594, 127245307, 127249492, 127254364, 127254495, 127263137, 127266643.
3. [Dihydrolipoyllysine-residue acetyltransferase] S-acetyldihydrolipoyllysine <=> Acetyl-CoA + Enzyme N6-(dihydrolipoyl)lysine. Acetyl-CoA + Enzyme N6-(dihydrolipoyl)lysine <=> CoA + [Dihydrolipoyllysine-residue acetyltransferase] S-acetyldihydrolipoyllysine (R02569, EC 2.3.1.12). Catalysed by pyruvate dehydrogenase E2 component (dihydrolipoyllysine-residue acetyltransferase): 127243808, 127245408, 127253992, 127256975.
  Alternative to steps 1-3: Pyruvate => Acetyl-CoA. Pyruvate + CoA + NAD+ <=> Acetyl-CoA + CO2 + NADH + H+ (R00209, EC 1.2.1.104). Catalysed by pyruvate dehydrogenase E1 component subunit alpha: 127241839, 127245668, 127252854, 127263672; pyruvate dehydrogenase E1 component subunit beta: 127243594, 127245307, 127249492, 127254364, 127254495, 127263137, 127266643; dihydrolipoyl dehydrogenase: 127250125, 127250682, 127261244; pyruvate dehydrogenase E2 component (dihydrolipoyllysine-residue acetyltransferase): 127243808, 127245408, 127253992, 127256975.
4. Enzyme N6-(dihydrolipoyl)lysine <=> Enzyme N6-(lipoyl)lysine. Enzyme N6-(dihydrolipoyl)lysine + NAD+ <=> Enzyme N6-(lipoyl)lysine + NADH + H+ (R07618, EC 1.8.1.4). Catalysed by dihydrolipoyl dehydrogenase: 127250125, 127250682, 127261244.

## Citrate cycle (TCA cycle, Krebs cycle) (module M00009, partly present)
1. Acetyl-CoA + Oxaloacetate <=> Citrate. Reaction R00351 (127247500, 127261857), as in step 1 of module M00010.
2. Citrate <=> Isocitrate. Reaction R01325 (127248031, 127265905), as in step 2 of module M00010. Then: Reaction R01900 (127248031, 127265905), as in step 2 of module M00010. Alternatively: Reaction R01324 (127248031, 127265905), as in step 2 of module M00010.
3. Isocitrate => 2-Oxoglutarate. Reaction R01899 (127242154, 127253427, 127258091), as in step 3 of module M00010. Then: Reaction R00268 (127242154, 127253427, 127258091), as in step 3 of module M00010. Alternatively: Reaction R00267 (127242154, 127253427, 127258091), as in step 3 of module M00010. Alternatively: Reaction R00709 (127252200, 127253903, 127261211, 127266378), as in step 3 of module M00010.
4. 2-Oxoglutarate + Enzyme N6-(lipoyl)lysine => [Dihydrolipoyllysine-residue succinyltransferase] S-succinyldihydrolipoyllysine. 2-Oxoglutarate + Thiamin diphosphate <=> 3-Carboxy-1-hydroxypropyl-ThPP + CO2 (R00621, EC 1.2.4.2). Catalysed by 2-oxoglutarate dehydrogenase E1 component: 127246736, 127263692. Then: 3-Carboxy-1-hydroxypropyl-ThPP + Enzyme N6-(lipoyl)lysine <=> [Dihydrolipoyllysine-residue succinyltransferase] S-succinyldihydrolipoyllysine + Thiamin diphosphate (R03316, EC 1.2.4.2). Catalysed by 2-oxoglutarate dehydrogenase E1 component: 127246736, 127263692. Alternatively: 2-Oxoglutarate + Enzyme N6-(lipoyl)lysine <=> [Dihydrolipoyllysine-residue succinyltransferase] S-succinyldihydrolipoyllysine + CO2 (R01700, EC 1.2.4.2). Catalysed by 2-oxoglutarate dehydrogenase E1 component: 127246736, 127263692.
5. [Dihydrolipoyllysine-residue succinyltransferase] S-succinyldihydrolipoyllysine <=> Succinyl-CoA + Enzyme N6-(dihydrolipoyl)lysine. Succinyl-CoA + Enzyme N6-(dihydrolipoyl)lysine <=> CoA + [Dihydrolipoyllysine-residue succinyltransferase] S-succinyldihydrolipoyllysine (R02570, EC 2.3.1.61). Catalysed by 2-oxoglutarate dehydrogenase E2 component (dihydrolipoamide succinyltransferase): 127251868, 127264968.
6. Enzyme N6-(dihydrolipoyl)lysine <=> Enzyme N6-(lipoyl)lysine. Reaction R07618 (127250125, 127250682, 127261244), as in step 4 of module M00307.
7. Succinyl-CoA <=> Succinate. GTP + Succinate + CoA <=> GDP + Orthophosphate + Succinyl-CoA (R00432, EC 6.2.1.4). Catalysed by succinyl-CoA synthetase alpha subunit: 127241514, 127245095; succinyl-CoA synthetase beta subunit: 127242906, 127258772. Alternatively: ITP + Succinate + CoA <=> IDP + Orthophosphate + Succinyl-CoA (R00727, EC 6.2.1.4). Catalysed by succinyl-CoA synthetase alpha subunit: 127241514, 127245095; succinyl-CoA synthetase beta subunit: 127242906, 127258772.
8. Succinate <=> Fumarate. Quinone + Succinate <=> Hydroquinone + Fumarate (R02164, EC 1.3.5.1). Catalysed by succinate dehydrogenase (ubiquinone) flavoprotein subunit: 127240313, 127258235; succinate dehydrogenase (ubiquinone) iron-sulfur subunit: 127241930, 127242097, 127260282.
9. Fumarate <=> (S)-Malate. (S)-Malate <=> Fumarate + H2O (R01082, EC 4.2.1.2). Catalysed by fumarate hydratase, class II: 127258805.
10. (S)-Malate <=> Oxaloacetate. (S)-Malate + NAD+ <=> Oxaloacetate + NADH + H+ (R00342, EC 1.1.1.37). Catalysed by malate dehydrogenase: 127249400, 127249931, 127250221, 127256399; malate dehydrogenase: 127240918, 127247594, 127252787, 127257792, 127262623, 127266056.

## Further reactions
  Acetyl-CoA + Oxaloacetate <=> Citrate. ATP + Citrate + CoA <=> ADP + Orthophosphate + Acetyl-CoA + Oxaloacetate (R00352, EC 2.3.3.8). Catalysed by ATP citrate (pro-S)-lyase: 127249542, 127260898, 127261776, 127266447.
  Oxaloacetate => Phosphoenolpyruvate. ATP + Oxaloacetate <=> ADP + Phosphoenolpyruvate + CO2 (R00341, EC 4.1.1.49). Catalysed by phosphoenolpyruvate carboxykinase (ATP): 127241944, 127248908, 127265072.

## Compounds on the reference map, across all species
Pyruvate; Acetyl-CoA; 2-Oxoglutarate; Oxaloacetate; Succinate; Thiamin diphosphate; Phosphoenolpyruvate; Succinyl-CoA; Fumarate; (S)-Malate; Citrate; Isocitrate; cis-Aconitate; 2-(alpha-Hydroxyethyl)thiamine diphosphate; Oxalosuccinate; 3-Carboxy-1-hydroxypropyl-ThPP; Enzyme N6-(lipoyl)lysine; Enzyme N6-(dihydrolipoyl)lysine; [Dihydrolipoyllysine-residue succinyltransferase] S-succinyldihydrolipoyllysine; [Dihydrolipoyllysine-residue acetyltransferase] S-acetyldihydrolipoyllysine

## Modules complete in this genome
  Citrate cycle, first carbon oxidation, oxaloacetate => 2-oxoglutarate (M00010)
  Gluconeogenesis, oxaloacetate => fructose-6P (M00003)
  Pyruvate oxidation, pyruvate => acetyl-CoA (M00307)

## Related pathways
  Glycolysis / Gluconeogenesis; Ascorbate and aldarate metabolism; Fatty acid biosynthesis; Fatty acid elongation; Fatty acid degradation; Oxidative phosphorylation; Arginine biosynthesis; Alanine, aspartate and glutamate metabolism; Valine, leucine and isoleucine degradation; Tyrosine metabolism; D-Amino acid metabolism; Glyoxylate and dicarboxylate metabolism
